A KEGG organism pathway
Organism: Glutamicibacter halophytocola (Prokaryotes > Bacteria > Actinomycetota > Glutamicibacter)
The steps and any description are KEGG's general ones. This genome's genes are matched to them by orthology.

Reactions
L-Tyrosine => L-Tyrosyl-tRNA(Tyr). ATP + L-Tyrosine + tRNA(Tyr) <=> AMP + Diphosphate + L-Tyrosyl-tRNA(Tyr) (R02918, EC 6.1.1.1). Catalysed by tyrosyl-tRNA synthetase: AOZ07_06075.
L-Alanine => L-Alanyl-tRNA. ATP + L-Alanine + tRNA(Ala) <=> AMP + Diphosphate + L-Alanyl-tRNA (R03038, EC 6.1.1.7). Catalysed by alanyl-tRNA synthetase: AOZ07_08880.
L-Arginine => L-Arginyl-tRNA(Arg). ATP + L-Arginine + tRNA(Arg) <=> AMP + Diphosphate + L-Arginyl-tRNA(Arg) (R03646, EC 6.1.1.19). Catalysed by arginyl-tRNA synthetase: AOZ07_06550.
L-Asparaginyl-tRNA(Asn) => L-Aspartyl-tRNA(Asn). L-Asparaginyl-tRNA(Asn) + L-Glutamate + Orthophosphate + ADP <=> L-Aspartyl-tRNA(Asn) + L-Glutamine + ATP + H2O (R04212, EC 6.3.5.6). Catalysed by aspartyl-tRNA(Asn)/glutamyl-tRNA(Gln) amidotransferase subunit A: AOZ07_04725, AOZ07_15345; aspartyl-tRNA(Asn)/glutamyl-tRNA(Gln) amidotransferase subunit B: AOZ07_04730; aspartyl-tRNA(Asn)/glutamyl-tRNA(Gln) amidotransferase subunit C: AOZ07_04720.
L-Cysteine => L-Cysteinyl-tRNA(Cys). ATP + L-Cysteine + tRNA(Cys) <=> AMP + Diphosphate + L-Cysteinyl-tRNA(Cys) (R03650, EC 6.1.1.16). Catalysed by cysteinyl-tRNA synthetase: AOZ07_02760.
Glutaminyl-tRNA => L-Glutamyl-tRNA(Gln). Glutaminyl-tRNA + L-Glutamate + Orthophosphate + ADP <=> L-Glutamyl-tRNA(Gln) + L-Glutamine + ATP + H2O (R03905, EC 6.3.5.7). Catalysed by aspartyl-tRNA(Asn)/glutamyl-tRNA(Gln) amidotransferase subunit A: AOZ07_04725, AOZ07_15345; aspartyl-tRNA(Asn)/glutamyl-tRNA(Gln) amidotransferase subunit B: AOZ07_04730; aspartyl-tRNA(Asn)/glutamyl-tRNA(Gln) amidotransferase subunit C: AOZ07_04720.
Glycine => Glycyl-tRNA(Gly). ATP + Glycine + tRNA(Gly) <=> AMP + Diphosphate + Glycyl-tRNA(Gly) (R03654, EC 6.1.1.14). Catalysed by glycyl-tRNA synthetase: AOZ07_04925.
L-Histidine => L-Histidyl-tRNA(His). ATP + L-Histidine + tRNA(His) <=> AMP + Diphosphate + L-Histidyl-tRNA(His) (R03655, EC 6.1.1.21). Catalysed by histidyl-tRNA synthetase: AOZ07_08925.
L-Isoleucine => L-Isoleucyl-tRNA(Ile). ATP + L-Isoleucine + tRNA(Ile) <=> AMP + Diphosphate + L-Isoleucyl-tRNA(Ile) (R03656, EC 6.1.1.5). Catalysed by isoleucyl-tRNA synthetase: ileS (AOZ07_09480).
L-Leucine => L-Leucyl-tRNA. ATP + L-Leucine + tRNA(Leu) <=> AMP + Diphosphate + L-Leucyl-tRNA (R03657, EC 6.1.1.4). Catalysed by leucyl-tRNA synthetase: AOZ07_08730.
L-Lysine => L-Lysyl-tRNA. ATP + L-Lysine + tRNA(Lys) <=> AMP + Diphosphate + L-Lysyl-tRNA (R03658, EC 6.1.1.6). Catalysed by lysyl-tRNA synthetase, class II: AOZ07_00545.
L-Methionine => L-Methionyl-tRNA. ATP + L-Methionine + tRNA(Met) <=> AMP + Diphosphate + L-Methionyl-tRNA (R03659, EC 6.1.1.10). Catalysed by methionyl-tRNA synthetase: AOZ07_07370.
L-Methionyl-tRNA + 10-Formyltetrahydrofolate <=> Tetrahydrofolate + N-Formylmethionyl-tRNA (R03940, EC 2.1.2.9). Catalysed by methionyl-tRNA formyltransferase: AOZ07_10195.
L-Phenylalanine => L-Phenylalanyl-tRNA(Phe). ATP + L-Phenylalanine + tRNA(Phe) <=> AMP + Diphosphate + L-Phenylalanyl-tRNA(Phe) (R03660, EC 6.1.1.20). Catalysed by phenylalanyl-tRNA synthetase alpha chain: AOZ07_05960; phenylalanyl-tRNA synthetase beta chain: AOZ07_05965.
L-Proline => L-Prolyl-tRNA(Pro). ATP + L-Proline + tRNA(Pro) <=> AMP + Diphosphate + L-Prolyl-tRNA(Pro) (R03661, EC 6.1.1.15). Catalysed by prolyl-tRNA synthetase: AOZ07_05330.
L-Serine => L-Seryl-tRNA(Ser). ATP + L-Serine + tRNA(Ser) <=> AMP + Diphosphate + L-Seryl-tRNA(Ser) (R03662, EC 6.1.1.11). Catalysed by seryl-tRNA synthetase: AOZ07_00370.
L-Threonine => L-Threonyl-tRNA(Thr). ATP + L-Threonine + tRNA(Thr) <=> AMP + Diphosphate + L-Threonyl-tRNA(Thr) (R03663, EC 6.1.1.3). Catalysed by threonyl-tRNA synthetase: thrS (AOZ07_09090).
L-Tryptophan => L-Tryptophanyl-tRNA(Trp). ATP + L-Tryptophan + tRNA(Trp) <=> AMP + Diphosphate + L-Tryptophanyl-tRNA(Trp) (R03664, EC 6.1.1.2). Catalysed by tryptophanyl-tRNA synthetase: AOZ07_04000.
L-Valine => L-Valyl-tRNA(Val). ATP + L-Valine + tRNA(Val) <=> AMP + Diphosphate + L-Valyl-tRNA(Val) (R03665, EC 6.1.1.9). Catalysed by valyl-tRNA synthetase: valS (AOZ07_09570).
L-Aspartate => L-Aspartyl-tRNA(Asp). tRNA(Asp) + L-Aspartate + ATP <=> L-Aspartyl-tRNA(Asp) + Diphosphate + AMP (R05577, EC 6.1.1.12). Catalysed by aspartyl-tRNA synthetase: AOZ07_08920.
L-Glutamate => L-Glutamyl-tRNA(Glu). tRNA(Glu) + L-Glutamate + ATP <=> L-Glutamyl-tRNA(Glu) + Diphosphate + AMP (R05578, EC 6.1.1.17). Catalysed by glutamyl-tRNA synthetase: AOZ07_01985, AOZ07_07405.
L-Serine => L-Seryl-tRNA(Sec). ATP + L-Serine + tRNA(Sec) <=> AMP + Diphosphate + L-Seryl-tRNA(Sec) (R08218, EC 6.1.1.11). Catalysed by seryl-tRNA synthetase: AOZ07_00370.

Other genes on the map
AOZ07_00045: tRNA-Ala [K14218]
AOZ07_00050: tRNA-Ala [K14218]
AOZ07_09390: tRNA-Ala [K14218]
AOZ07_14015: tRNA-Ala [K14218]
AOZ07_02580: tRNA-Arg [K14219]
AOZ07_02590: tRNA-Arg [K14219]
AOZ07_03390: tRNA-Arg [K14219]
AOZ07_06545: tRNA-Arg [K14219]
AOZ07_09690: tRNA-Arg [K14219]
AOZ07_04975: tRNA-Asn [K14220]
AOZ07_05090: tRNA-Asn [K14220]
AOZ07_00995: tRNA-Asp [K14221]
AOZ07_01005: tRNA-Asp [K14221]
AOZ07_10215: tRNA-Cys [K14222]
AOZ07_03165: tRNA-Gln [K14223]
AOZ07_04390: tRNA-Gln [K14223]
AOZ07_07410: tRNA-Gln [K14223]
AOZ07_00990: tRNA-Glu [K14224]
AOZ07_03170: tRNA-Glu [K14224]
AOZ07_07415: tRNA-Glu [K14224]
AOZ07_09625: tRNA-Gly [K14225]
AOZ07_10210: tRNA-Gly [K14225]
AOZ07_10225: tRNA-Gly [K14225]
AOZ07_10235: tRNA-Gly [K14225]
AOZ07_10240: tRNA-Gly [K14225]
AOZ07_13230: tRNA-Gly [K14225]
AOZ07_08135: tRNA-His [K14226]
AOZ07_08140: tRNA-His [K14226]
AOZ07_00040: tRNA-Ile [K14227]
AOZ07_00150: tRNA-Leu [K14228]
AOZ07_04145: tRNA-Leu [K14228]
AOZ07_07190: tRNA-Leu [K14228]
AOZ07_08340: tRNA-Leu [K14228]
AOZ07_10070: tRNA-Leu [K14228]
AOZ07_00670: tRNA-Lys [K14229]
AOZ07_07170: tRNA-Lys [K14229]
AOZ07_07175: tRNA-Lys [K14229]
AOZ07_07180: tRNA-Lys [K14229]
AOZ07_05110: tRNA-Met [K14230]
AOZ07_10900: tRNA-Met [K14230]
AOZ07_10910: tRNA-Met [K14230]
AOZ07_10915: tRNA-Met [K14230]
AOZ07_12360: tRNA-Met [K14230]
AOZ07_01000: tRNA-Phe [K14231]
AOZ07_02790: tRNA-Pro [K14232]
AOZ07_06250: tRNA-Pro [K14232]
AOZ07_09610: tRNA-Pro [K14232]
AOZ07_09615: tRNA-Pro [K14232]
AOZ07_09620: tRNA-Pro [K14232]
AOZ07_01995: tRNA-Ser [K14233]
AOZ07_02490: tRNA-Ser [K14233]
AOZ07_02640: tRNA-Ser [K14233]
AOZ07_02655: tRNA-Ser [K14233]
AOZ07_02690: tRNA-Thr [K14234]
AOZ07_03010: tRNA-Thr [K14234]
AOZ07_03225: tRNA-Thr [K14234]
AOZ07_12365: tRNA-Thr [K14234]
AOZ07_12370: tRNA-Thr [K14234]
AOZ07_12195: tRNA-Trp [K14235]
AOZ07_12410: tRNA-Tyr [K14236]
AOZ07_03250: tRNA-Val [K14237]
AOZ07_07955: tRNA-Val [K14237]
AOZ07_07965: tRNA-Val [K14237]
AOZ07_10220: tRNA-Val [K14237]
AOZ07_10230: tRNA-Val [K14237]

The pathway described above: Aminoacyl-tRNA biosynthesis - Glutamicibacter halophytocola
KEGG pathway gar00970
Class: Genetic Information Processing > Translation
